Organism: Aliivibrio salmonicida LFI1238. Proteins placed by automatic annotation (unreviewed entries).

Sub-pathway: (R)-lactate from methylglyoxal
Step 1 of 2: lactoylglutathione lyase (EC 4.4.1.5). Genes: gloA (VSAL_I1865, B6ENQ6)
  (R)-S-lactoylglutathione = methylglyoxal + glutathione [RHEA:19069]

Pathway: methylglyoxal degradation (secondary metabolite metabolism) in Aliivibrio salmonicida LFI1238.
